MAPK signaling pathway - fly - Heterocephalus glaber (naked mole-rat)
KEGG pathway hgl04013
Organism: Heterocephalus glaber (naked mole-rat) (Eukaryotes > Animals > Mammals > Rodents)
Derived from the reference map by orthology, which does not show that the pathway is active here.
Class: Environmental Information Processing > Signal transduction

[Interactions and regulation (reference wiring, genes placed by orthology)]
Egfr activates Shc1.
Shc1 activates Sos2/Sos1.
Sos2/Sos1 activates Kras.
Kras activates Braf.
Braf binds Ywhab group (Ywhab, Ywhaq, Ywhaz, 101720841 [YWHAB_Q_Z]).
Braf phosphorylates Map2k1.
Map2k1 phosphorylates Mapk3/Mapk1.
Mapk3/Mapk1 inhibits Cic, Tle3 group (Tle3, Tle6, Tle4, Tle1, Tle2) and Etv6 by phosphorylation.
Mapk3/Mapk1 phosphorylates Ets1.
Ets1 induces expression of Prox1.
Tle3 group represses expression of Nr2e1.
Cic represses expression of Nr2e1.
Etv6 represses expression of Prox1.
Rasa1 inhibits Kras.
Ros1 activates Grb2 and Ptpn11.
Grb2 activates Sos2/Sos1.
Ptpn11 activates Grb2.
Spry2 inhibits Grb2.
Spry2 activates Rasa3.
Rasa3 inhibits Kras.
Ppp2ca/Ppp2cb dephosphorylates Ksr2 and Braf.
Ksr2 binds Ywhab group.
Cnksr2 activates Braf.
Cnksr2 binds Samd10/Samd12.
Ipo7 activates Mapk3/Mapk1.
Xpo1 inhibits Etv6.
Siah1 binds Tbl1xr1/Tbl1x.
Siah1 activates Ube2d1 group (Ube2d1, Ube2d2, Ube2d3, Ube2d4).
Frk phosphorylates Dok2.
Src phosphorylates Dok2.
Tec phosphorylates Dok2.
Rreb1 inhibits Jun.
Jun induces expression of Bmp4, Pfn4 group (Pfn4, Pfn1, Pfn3, Pfn2) and Dusp10.
Dusp10 inhibits Mapk9/Mapk10/Mapk8 by dephosphorylation.
Mapk9/Mapk10/Mapk8 phosphorylates Jun.
Mapk9/Mapk10/Mapk8 inhibits Etv6 by phosphorylation.
Etv6 represses expression of Bmp4, Pfn4 group and Dusp10.
Rac1 activates Tnik and Map3k9.
Tnik phosphorylates Map3k9 and Map3k7.
Tnik binds Traf6.
Traf6 binds Map3k7.
Map3k7 phosphorylates Map2k7 and Map2k4.
Map2k4 phosphorylates Mapk9/Mapk10/Mapk8.
Map2k7 phosphorylates Mapk9/Mapk10/Mapk8.
Map3k9 phosphorylates Map2k7.
Ppm1b inhibits Map3k9 and Map3k7 by dephosphorylation.
Strn3/Strn4/Strn binds Mapk9/Mapk10/Mapk8, Map2k7 and Jun.
Cyld activates Traf6.
Tab2 binds Traf6 and Map3k7.
Map3k4 phosphorylates Map2k3.
Map2k3 phosphorylates Mapk11 group (Mapk11, Mapk12, Mapk13, Mapk14).
Mapk11 group phosphorylates Atf2 and Mef2a.
Mapk11 group indirectly induces expression of Tbx2.
Atf2 induces expression of Duox1/Duox2.
Mef2a induces expression of Sod2.
Map3k5 phosphorylates Map2k3.
Map3k7 phosphorylates Map2k3.
Map3k9 phosphorylates Map2k3.
Bmp4 activates Bmpr1b.
Bmpr1b acts indirectly on Mapk11 group.

[Genes]
Ets1 (101717727): ETS proto-oncogene 1, transcription factor [K02678]
Sos2 (101701753): SOS Ras/Rho guanine nucleotide exchange factor 2 [K03099]
Sos1 (101707893): SOS Ras/Rac guanine nucleotide exchange factor 1 [K03099]
Traf6 (101697126): TNF receptor associated factor 6 [K03175; EC 2.3.2.27]
Etv6 (101704662): ETS variant 6 [K03211]
Rasa1 (101713771): RAS p21 protein activator 1 [K04352]
Egfr (101723771): epidermal growth factor receptor [K04361; EC 2.7.10.1]
Grb2 (101717035): growth factor receptor bound protein 2 [K04364]
Braf (101702762): B-Raf proto-oncogene, serine/threonine kinase [K04365; EC 2.7.11.1]
Map2k1 (101715628): mitogen-activated protein kinase kinase 1 [K04368; EC 2.7.12.2]
Mapk3 (101702687): mitogen-activated protein kinase 3 [K04371; EC 2.7.11.24]
Mapk1 (101706099): mitogen-activated protein kinase 1 [K04371; EC 2.7.11.24]
Ppp2ca (101707511): protein phosphatase 2 catalytic subunit alpha [K04382; EC 3.1.3.16]
Ppp2cb (101726191): protein phosphatase 2 catalytic subunit beta [K04382; EC 3.1.3.16]
Rac1 (101706434): ras-related C3 botulinum toxin substrate 1 (rho family, small GTP binding protein Rac1) [K04392]
Tab2 (101698406): TGF-beta activated kinase 1/MAP3K7 binding protein 2 [K04404]
Map3k9 (101696673): mitogen-activated protein kinase kinase kinase 9 [K04417; EC 2.7.11.25]
Map3k5 (101712051): mitogen-activated protein kinase kinase kinase 5 [K04426; EC 2.7.11.25]
Map3k7 (101718269): mitogen-activated protein kinase kinase kinase 7 [K04427; EC 2.7.11.25]
Map3k4 (101701961): mitogen-activated protein kinase kinase kinase 4 [K04428; EC 2.7.11.25]
Map2k4 (101705822): mitogen-activated protein kinase kinase 4 [K04430; EC 2.7.12.2]
Map2k7 (101710666): mitogen-activated protein kinase kinase 7 [K04431; EC 2.7.12.2]
Map2k3 (101718318): mitogen-activated protein kinase kinase 3 [K04432; EC 2.7.12.2]
Mapk9 (101698286): mitogen-activated protein kinase 9 [K04440; EC 2.7.11.24]
Mapk10 (101712980): mitogen-activated protein kinase 10 [K04440; EC 2.7.11.24]
Mapk8 (101715259): mitogen-activated protein kinase 8 [K04440; EC 2.7.11.24]
Mapk11 (101705370): mitogen-activated protein kinase 11 [K04441; EC 2.7.11.24]
Mapk12 (101706002): mitogen-activated protein kinase 12 [K04441; EC 2.7.11.24]
Mapk13 (101715692): mitogen-activated protein kinase 13 [K04441; EC 2.7.11.24]
Mapk14 (106007524): mitogen-activated protein kinase 14 [K04441; EC 2.7.11.24]
Jun (101722197): Jun proto-oncogene, AP-1 transcription factor subunit [K04448]
Atf2 (101717365): activating transcription factor 2 [K04450]
Ppm1b (101724963): protein phosphatase, Mg2+/Mn2+ dependent 1B [K04461; EC 3.1.3.16]
Tle3 (101698530): transducin like enhancer of split 3 [K04497]
Tle6 (101717744): transducin like enhancer of split 6 [K04497]
Tle4 (101718976): transducin like enhancer of split 4 [K04497]
Tle1 (101720622): transducin like enhancer of split 1 [K04497]
Tle2 (101723443): transducin like enhancer of split 2 [K04497]
Siah1 (101702094): siah E3 ubiquitin protein ligase 1 [K04506; EC 2.3.2.27]
Tbl1xr1 (101708107): transducin beta like 1 X-linked receptor 1 [K04508]
Tbl1x (101721940): transducin beta like 1X-linked [K04508]
Sod2 (101714164): superoxide dismutase 2 [K04564; EC 1.15.1.1]
Bmp4 (101711207): bone morphogenetic protein 4 [K04662]
Ros1 (101715520): ROS proto-oncogene 1, receptor tyrosine kinase [K05088; EC 2.7.10.1]
Src (101703827): SRC proto-oncogene, non-receptor tyrosine kinase [K05704; EC 2.7.10.2]
Pfn4 (101709082): profilin family member 4 [K05759]
Pfn1 (101719532): profilin 1 [K05759]
Pfn3 (101722241): profilin 3 [K05759]
Pfn2 (101725935): profilin 2 [K05759]
Shc1 (101717434): SHC adaptor protein 1 [K06279]
Ube2d1 (101698794): ubiquitin conjugating enzyme E2 D1 [K06689; EC 2.3.2.23]
Ube2d2 (101724153): ubiquitin conjugating enzyme E2 D2 [K06689; EC 2.3.2.23]
Ube2d3 (101725641): ubiquitin conjugating enzyme E2 D3 [K06689; EC 2.3.2.23]
Ube2d4 (101725736): ubiquitin conjugating enzyme E2 D4 (putative) [K06689; EC 2.3.2.23]
Ptpn11 (101701336): protein tyrosine phosphatase, non-receptor type 11 [K07293; EC 3.1.3.48]
Tec (101712372): tec protein tyrosine kinase [K07364; EC 2.7.10.2]
Kras (101718997): KRAS proto-oncogene, GTPase [K07827]
Nr2e1 (101701164): nuclear receptor subfamily 2 group E member 1 [K08545]
Cyld (101707343): CYLD lysine 63 deubiquitinase [K08601; EC 3.4.19.12]
Tnik (101699596): TRAF2 and NCK interacting kinase [K08840; EC 2.7.11.1]
Frk (101710078): fyn related Src family tyrosine kinase [K08892; EC 2.7.10.2]
Mef2a (101705046): myocyte enhancer factor 2A [K09260]
Tbx2 (101698490): T-box 2 [K10176]
Rasa3 (101724956): RAS p21 protein activator 3 [K12380]
Duox1 (101698133): dual oxidase 1 [K13411; EC 1.6.3.1, 1.11.1.-]
Duox2 (101698889): dual oxidase 2 [K13411; EC 1.6.3.1, 1.11.1.-]
Bmpr1b (101710196): bone morphogenetic protein receptor type 1B [K13578; EC 2.7.11.30]
Xpo1 (101725005): exportin 1 [K14290]
Ywhab (101705080): tyrosine 3-monooxygenase/tryptophan 5-monooxygenase activation protein beta [K16197]
Ywhaq (101720117): tyrosine 3-monooxygenase/tryptophan 5-monooxygenase activation protein theta [K16197]
101720841: 14-3-3 protein zeta/delta [K16197]
Ywhaz (101721954): tyrosine 3-monooxygenase/tryptophan 5-monooxygenase activation protein zeta [K16197]
Spry2 (101706722): protein sprouty homolog 2 [K17383]
Cnksr2 (101724877): connector enhancer of kinase suppressor of Ras 2 [K17536]
Strn3 (101701337): striatin 3 [K17608]
Strn4 (101720977): striatin 4 [K17608]
Strn (101722720): striatin [K17608]
Ksr2 (101710530): kinase suppressor of ras 2 [K18529; EC 2.7.11.1]
Rreb1 (101712146): ras responsive element binding protein 1 [K20210]
Prox1 (101719154): prospero homeobox 1 [K20211]
Dusp10 (101715205): dual specificity phosphatase 10 [K20216; EC 3.1.3.16, 3.1.3.48]
Ipo7 (101702324): importin 7 [K20223]
Cic (101714532): capicua transcriptional repressor [K20225]
Dok2 (101706737): docking protein 2 [K20234]
Samd10 (101703909): sterile alpha motif domain-containing protein 10/12 [K28209]
Samd12 (101707000): sterile alpha motif domain-containing protein 10/12 [K28209]
